Organism: Aminicella lysinilytica. Proteins placed by automatic annotation (unreviewed entries).

Sub-pathway: GMP from XMP (L-Gln route)
Step 1 of 1: GMP synthase (glutamine-hydrolyzing) (EC 6.3.5.2). Genes: guaA (EV211_11829, A0A4R6Q278)
  XMP + L-glutamine + ATP + H2O = GMP + L-glutamate + AMP + diphosphate + 2 H(+) [RHEA:11680]

Not placed at a step:
Other members. Genes: EV211_1181 (A0A4R6Q1T9)

Pathway: GMP biosynthesis (purine metabolism) in Aminicella lysinilytica.
